# Pentose and glucuronate interconversions - Shewanella putrefaciens CN-32
KEGG pathway spc00040
Organism: Shewanella putrefaciens CN-32 (Prokaryotes > Bacteria > other Gammaproteobacteria > Shewanella)
Derived from the reference map by orthology, which does not show that the pathway is active here.
Class: Metabolism > Carbohydrate metabolism

## Reactions
* D-Glucose 1-phosphate => UDP-glucose. UTP + D-Glucose 1-phosphate <=> Diphosphate + UDP-glucose (R00289, EC 2.7.7.9). Catalysed by UTP--glucose-1-phosphate uridylyltransferase: Sputcn32_1385.
* D-Xylose => D-Xylonolactone. D-Xylose + NAD+ <=> D-Xylonolactone + NADH + H+ (R01429, EC 1.1.1.175). Catalysed by D-xylose 1-dehydrogenase: Sputcn32_2061.
* D-Ribulose 5-phosphate <=> D-Xylulose 5-phosphate (R01529, EC 5.1.3.1). Catalysed by ribulose-phosphate 3-epimerase: Sputcn32_3700.
* D-Ribulose <=> D-Ribulose 5-phosphate. ATP + D-Ribulose <=> ADP + D-Ribulose 5-phosphate (R01526, EC 2.7.1.16). Catalysed by L-ribulokinase: Sputcn32_2068.
* L-Arabinose <=> L-Ribulose (R01761, EC 5.3.1.4). Catalysed by L-arabinose isomerase: Sputcn32_2066.
* L-Ribulose <=> L-Ribulose 5-phosphate. ATP + L-Ribulose <=> ADP + L-Ribulose 5-phosphate (R02439, EC 2.7.1.16). Catalysed by L-ribulokinase: Sputcn32_2068.
* L-Ribulose 5-phosphate <=> D-Xylulose 5-phosphate (R05850, EC 5.1.3.4). Catalysed by L-ribulose-5-phosphate 4-epimerase: Sputcn32_2067.
